# Phosphotransferase system (PTS) - Blautia hydrogenotrophica
KEGG pathway bhv02060
Organism: Blautia hydrogenotrophica (Prokaryotes > Bacteria > Clostridia > Blautia)
The steps and any description are KEGG's general ones. This genome's genes are matched to them by orthology.
Class: Environmental Information Processing > Membrane transport

Interactions and regulation (reference wiring, genes placed by orthology):
  Key: -> activation, -| inhibition, => induced expression, =| repressed expression, --- binding, -+- dissociation, ..> indirect effect, -/- lost interaction, ... state change.
  ptsI_1/ptsI_2/ptsI_3 -> crh_1 group (crh_1, ptsH, crh_3, BLHYD_10730 [ptsH], BLHYD_24880 [ptsH]) (phosphorylation)
  crh_1 group -> bglF; BLHYD_04860 [treB]; the complex of manZ_1/manZ_2 + sorA/agaC + BLHYD_30630 [manXa]/BLHYD_24310 [manX]; the complex of BLHYD_34310 [gatB] + gatC_1/gatC_2 + BLHYD_34320 [gatA]; sorB; the complex of manZ_1 + sorA (phosphorylation)
  The complex of manZ_1/manZ_2 + sorA/agaC + BLHYD_30630 [manXa]/BLHYD_24310 [manX] is linked to D-Mannose 6-phosphate (relation type not given)
  The complex of manZ_1 + sorA is linked to Fructoselysine 6-phosphate/Glucoselysine-6-phosphate (relation type not given)
  bglF is linked to Arbutin 6-phosphate/Salicin 6-phosphate (relation type not given)
  BLHYD_04860 [treB] is linked to alpha,alpha'-Trehalose 6-phosphate (relation type not given)
  sorB is linked to D-Glucosaminate-6-phosphate (relation type not given)
  The complex of BLHYD_34310 [gatB] + gatC_1/gatC_2 + BLHYD_34320 [gatA] is linked to Galactitol 1-phosphate (relation type not given)
  crh_1 group -> fruA (phosphorylation)
  D-Mannose is linked to the complex of manZ_1/manZ_2 + sorA/agaC + BLHYD_30630 [manXa]/BLHYD_24310 [manX] (relation type not given)
  lacC_1/lacC_3 is linked to beta-D-Fructose 1,6-bisphosphate (relation type not given)
  Fructoselysine/Glucoselysine is linked to the complex of manZ_1 + sorA (relation type not given)
  Arbutin/Salicin is linked to bglF (relation type not given)
  alpha,alpha-Trehalose is linked to BLHYD_04860 [treB] (relation type not given)
  Galactitol is linked to the complex of BLHYD_34310 [gatB] + gatC_1/gatC_2 + BLHYD_34320 [gatA] (relation type not given)
  2-Amino-2-deoxy-D-gluconate is linked to sorB (relation type not given)

Genes:
  ptsI_1 (BLHYD_15890): Phosphoenolpyruvate-protein phosphotransferase [K08483; EC 2.7.3.9]
  ptsI_2 (BLHYD_18590): Phosphoenolpyruvate-protein phosphotransferase [K08483; EC 2.7.3.9]
  ptsI_3 (BLHYD_34340): Phosphoenolpyruvate-protein phosphotransferase [K08483; EC 2.7.3.9]
  crh_1 (BLHYD_04230): HPr-like protein Crh [K02784]
  ptsH (BLHYD_04880): Phosphocarrier protein HPr [K02784]
  BLHYD_10730: hypothetical protein [K02784]
  BLHYD_24880: hypothetical protein [K02784]
  crh_3 (BLHYD_34360): HPr-like protein Crh [K02784]
  bglF (BLHYD_32340): PTS system beta-glucoside-specific EIIBCA component [K02757; EC 2.7.1.-]
  BLHYD_04860: hypothetical protein [K02819; EC 2.7.1.201]
  BLHYD_30630: hypothetical protein [K02793; EC 2.7.1.191]
  BLHYD_24310: hypothetical protein [K02794; EC 2.7.1.191]
  sorA (BLHYD_24300): PTS system sorbose-specific EIIC component [K02795, K19508]
  agaC (BLHYD_30620): N-acetylgalactosamine permease IIC component 1 [K02795]
  manZ_1 (BLHYD_24290): PTS system mannose-specific EIID component [K02796, K19509]
  manZ_2 (BLHYD_30610): PTS system mannose-specific EIID component [K02796]
  sorB (BLHYD_30600): PTS system sorbose-specific EIIB component [K17465; EC 2.7.1.203]
  BLHYD_34320: hypothetical protein [K02773; EC 2.7.1.200]
  BLHYD_34310: hypothetical protein [K02774; EC 2.7.1.200]
  gatC_1 (BLHYD_04710): PTS system galactitol-specific EIIC component [K02775]
  gatC_2 (BLHYD_34300): PTS system galactitol-specific EIIC component [K02775]
  fruA (BLHYD_04390): PTS system fructose-specific EIIABC component [K02770; EC 2.7.1.202]
  lacC_1 (BLHYD_04380): Tagatose-6-phosphate kinase [K00882; EC 2.7.1.56]
  lacC_3 (BLHYD_15050): Tagatose-6-phosphate kinase [K00882; EC 2.7.1.56]
